Pathway: Terpenoid backbone biosynthesis - Nonlabens sp. MB-3u-79
KEGG pathway nob00900
Organism: Nonlabens sp. MB-3u-79 (Prokaryotes > Bacteria > Bacteroidota > Nonlabens)
Genes are placed on KEGG's reference pathway by orthology. The organism may not use every step.
Class: Metabolism > Metabolism of terpenoids and polyketides

C10-C20 isoprenoid biosynthesis, bacteria (module M00364, complete in this genome):
1) Dimethylallyl diphosphate + Isopentenyl diphosphate => Geranyl diphosphate. Dimethylallyl diphosphate + Isopentenyl diphosphate <=> Diphosphate + Geranyl diphosphate (R01658, EC 2.5.1.1). Catalysed by geranylgeranyl diphosphate synthase, type II: CW736_05730.
2) Geranyl diphosphate + Isopentenyl diphosphate => trans,trans-Farnesyl diphosphate. Geranyl diphosphate + Isopentenyl diphosphate <=> Diphosphate + trans,trans-Farnesyl diphosphate (R02003, EC 2.5.1.10). Catalysed by geranylgeranyl diphosphate synthase, type II: CW736_05730.
3) trans,trans-Farnesyl diphosphate + Isopentenyl diphosphate => Geranylgeranyl diphosphate. trans,trans-Farnesyl diphosphate + Isopentenyl diphosphate <=> Diphosphate + Geranylgeranyl diphosphate (R02061, EC 2.5.1.29). Catalysed by geranylgeranyl diphosphate synthase, type II: CW736_05730.

C5 isoprenoid biosynthesis, mevalonate pathway (module M00095, partly present):
1) Acetyl-CoA <=> Acetoacetyl-CoA. 2 Acetyl-CoA <=> CoA + Acetoacetyl-CoA (R00238, EC 2.3.1.9). Catalysed by acetyl-CoA C-acetyltransferase: CW736_09565.
2) Acetoacetyl-CoA + Acetyl-CoA => (S)-3-Hydroxy-3-methylglutaryl-CoA. Reaction R01978. No gene is listed for this step.
3) (S)-3-Hydroxy-3-methylglutaryl-CoA => (R)-Mevalonate. Reaction R02082. No gene is listed for this step.
4) (R)-Mevalonate => (R)-5-Phosphomevalonate. ATP + (R)-Mevalonate <=> ADP + (R)-5-Phosphomevalonate (R02245, EC 2.7.1.36). Catalysed by mevalonate kinase: CW736_02400.
5) (R)-5-Phosphomevalonate => (R)-5-Diphosphomevalonate. Reaction R03245. No gene is listed for this step.
6) (R)-5-Diphosphomevalonate => Isopentenyl diphosphate. ATP + (R)-5-Diphosphomevalonate <=> ADP + Orthophosphate + Isopentenyl diphosphate + CO2 (R01121, EC 4.1.1.33). Catalysed by diphosphomevalonate decarboxylase: CW736_02405.
7) Isopentenyl diphosphate <=> Dimethylallyl diphosphate (R01123, EC 5.3.3.2). Catalysed by isopentenyl-diphosphate Delta-isomerase: CW736_01690.

Further reactions:
- (S)-3-Hydroxy-3-methylglutaryl-CoA <=> (R)-Mevalonate. (R)-Mevalonate + CoA + 2 NAD+ <=> (S)-3-Hydroxy-3-methylglutaryl-CoA + 2 NADH + 2 H+ (R02081, EC 1.1.1.88). Catalysed by hydroxymethylglutaryl-CoA reductase: CW736_01920.
- D-Glyceraldehyde 3-phosphate + Pyruvate <=> 1-Deoxy-D-xylulose 5-phosphate. Pyruvate + D-Glyceraldehyde 3-phosphate <=> 1-Deoxy-D-xylulose 5-phosphate + CO2 (R05636, EC 2.2.1.7). Catalysed by 1-deoxy-D-xylulose-5-phosphate synthase: CW736_05680.
- trans,trans-Farnesyl diphosphate => di-trans,poly-cis-Undecaprenyl diphosphate. trans,trans-Farnesyl diphosphate + 8 Isopentenyl diphosphate <=> di-trans,poly-cis-Undecaprenyl diphosphate + 8 Diphosphate (R06447, EC 2.5.1.31). Catalysed by undecaprenyl diphosphate synthase: CW736_03560.
- trans,trans-Farnesyl diphosphate => all-trans-Octaprenyl diphosphate. trans,trans-Farnesyl diphosphate + 5 Isopentenyl diphosphate <=> all-trans-Octaprenyl diphosphate + 5 Diphosphate (R09248, EC 2.5.1.90). Catalysed by octaprenyl-diphosphate synthase: CW736_02475.
- S-Farnesyl protein => Protein C-terminal S-farnesyl-L-cysteine. S-Farnesyl protein + H2O <=> Protein C-terminal S-farnesyl-L-cysteine + Peptide (R09845, EC 3.4.24.84). Catalysed by STE24 endopeptidase: CW736_12230.

Modules complete in this genome:
- C10-C20 isoprenoid biosynthesis, bacteria (M00364)
